Organism: Alistipes communis. Proteins placed by automatic annotation (unreviewed entries).

Member: phosphatidylglycerol--prolipoprotein diacylglyceryl transferase (EC 2.5.1.145). Genes: lgt (A5CBH24_26140, A0A4Y1WWG9)
  L-cysteinyl-[prolipoprotein] + a 1,2-diacyl-sn-glycero-3-phospho-(1'-sn-glycerol) = an S-1,2-diacyl-sn-glyceryl-L-cysteinyl-[prolipoprotein] + sn-glycerol 1-phosphate + H(+) [RHEA:56712]

Pathway: lipoprotein biosynthesis (diacylglyceryl transfer) (protein modification) in Alistipes communis.
